# Solute transport > carrier-mediated transport > CLC anion channel / anion:proton antiporter

Organism: Arabidopsis thaliana
Source: MapMan bin assignment (Mercator4 X4, Ensembl Plants 39)

Genes assigned to this bin (3):
- CLC-D (chloride channel D)
- CLC-A (chloride channel A)
- CLC-E (chloride channel E)

Identifier: 24.2.16
Parent bin: Solute transport > carrier-mediated transport
